Organism: Calamus simplicifolius
Source: MapMan bin assignment (PLAZA 5.0)

N-degron pathways (59):
CALSI_Maker00001302, CALSI_Maker00001306, CALSI_Maker00002720, CALSI_Maker00003210, CALSI_Maker00004392, CALSI_Maker00004713, CALSI_Maker00004722, CALSI_Maker00005548, CALSI_Maker00005550, CALSI_Maker00005642, CALSI_Maker00006078, CALSI_Maker00008960, CALSI_Maker00009708, CALSI_Maker00010011, CALSI_Maker00010817, CALSI_Maker00010873, CALSI_Maker00011211, CALSI_Maker00011472, CALSI_Maker00012507, CALSI_Maker00013543, CALSI_Maker00014444, CALSI_Maker00015001, CALSI_Maker00016479, CALSI_Maker00017667, CALSI_Maker00020522,
CALSI_Maker00020529, CALSI_Maker00020667, CALSI_Maker00020745, CALSI_Maker00021396, CALSI_Maker00021701, CALSI_Maker00022279, CALSI_Maker00022904, CALSI_Maker00025261, CALSI_Maker00025460, CALSI_Maker00026453, CALSI_Maker00027084, CALSI_Maker00029339, CALSI_Maker00030257, CALSI_Maker00031932, CALSI_Maker00032146, CALSI_Maker00033219, CALSI_Maker00037181, CALSI_Maker00037848, CALSI_Maker00039932, CALSI_Maker00040066, CALSI_Maker00040527, CALSI_Maker00041081, CALSI_Maker00042641, CALSI_Maker00043728, CALSI_Maker00044057,
CALSI_Maker00045120, CALSI_Maker00046591, CALSI_Maker00047401, CALSI_Maker00047775, CALSI_Maker00049227, CALSI_Maker00050001, CALSI_Maker00050308, CALSI_Maker00050641, CALSI_Maker00051214

Conjugation (624):
CALSI_Maker00030697, CALSI_Maker00003318, CALSI_Maker00012749, CALSI_Maker00026721, CALSI_Maker00005755, CALSI_Maker00047242, CALSI_Maker00040753, CALSI_Maker00047901, CALSI_Maker00035682, CALSI_Maker00034438, CALSI_Maker00014827, CALSI_Maker00007634, CALSI_Maker00002255, CALSI_Maker00011467, CALSI_Maker00023241, CALSI_Maker00019692, CALSI_Maker00048738, CALSI_Maker00030747, CALSI_Maker00035825, CALSI_Maker00016985, CALSI_Maker00043095, CALSI_Maker00006941, CALSI_Maker00037468, CALSI_Maker00042814, CALSI_Maker00042105,
CALSI_Maker00030811, CALSI_Maker00026995, CALSI_Maker00045720, CALSI_Maker00027207, CALSI_Maker00028435, CALSI_Maker00049599, CALSI_Maker00017386, CALSI_Maker00035945, CALSI_Maker00028915, CALSI_Maker00034801, CALSI_Maker00038129, CALSI_Maker00041360, CALSI_Maker00033783, CALSI_Maker00040743, CALSI_Maker00003363, CALSI_Maker00017107, CALSI_Maker00017070, CALSI_Maker00028629, CALSI_Maker00036127, CALSI_Maker00011037, CALSI_Maker00048342, CALSI_Maker00027180, CALSI_Maker00002823, CALSI_Maker00039378, CALSI_Maker00008946,
CALSI_Maker00008489, CALSI_Maker00032660, CALSI_Maker00013545, CALSI_Maker00006100, CALSI_Maker00042794, CALSI_Maker00006662, CALSI_Maker00043295, CALSI_Maker00019788, CALSI_Maker00021123, CALSI_Maker00031927, CALSI_Maker00048780, CALSI_Maker00042147, CALSI_Maker00019988, CALSI_Maker00031611, CALSI_Maker00045482, CALSI_Maker00035119, CALSI_Maker00009664, CALSI_Maker00044192, CALSI_Maker00000085, CALSI_Maker00003335, CALSI_Maker00022624, CALSI_Maker00013445, CALSI_Maker00022248, CALSI_Maker00009311, CALSI_Maker00048610,
CALSI_Maker00018917, CALSI_Maker00040402, CALSI_Maker00041237, CALSI_Maker00017389, CALSI_Maker00042116, CALSI_Maker00044736, CALSI_Maker00032883, CALSI_Maker00040313, CALSI_Maker00003353, CALSI_Maker00028251, CALSI_Maker00044294, CALSI_Maker00047101, CALSI_Maker00000596, CALSI_Maker00004567, CALSI_Maker00018918, CALSI_Maker00010909, CALSI_Maker00029578, CALSI_Maker00014490, CALSI_Maker00017228, CALSI_Maker00036752, CALSI_Maker00041374, CALSI_Maker00009308, CALSI_Maker00010196, CALSI_Maker00023541, CALSI_Maker00022395,
CALSI_Maker00040527, CALSI_Maker00019718, CALSI_Maker00012891, CALSI_Maker00047611, CALSI_Maker00041979, CALSI_Maker00012243, CALSI_Maker00022819, CALSI_Maker00008351, CALSI_Maker00010552, CALSI_Maker00014551, CALSI_Maker00003317, CALSI_Maker00028873, CALSI_Maker00009708, CALSI_Maker00010224, CALSI_Maker00038583, CALSI_Maker00028863, CALSI_Maker00018960, CALSI_Maker00046684, CALSI_Maker00001547, CALSI_Maker00020796, CALSI_Maker00002295, CALSI_Maker00047436, CALSI_Maker00003100, CALSI_Maker00046045, CALSI_Maker00009657,
CALSI_Maker00033381, CALSI_Maker00046930, CALSI_Maker00019164, CALSI_Maker00033852, CALSI_Maker00049976, CALSI_Maker00020473, CALSI_Maker00016173, CALSI_Maker00045421, CALSI_Maker00038939, CALSI_Maker00044712, CALSI_Maker00027152, CALSI_Maker00036890, CALSI_Maker00032468, CALSI_Maker00023951, CALSI_Maker00050715, CALSI_Maker00038464, CALSI_Maker00028575, CALSI_Maker00033529, CALSI_Maker00023403, CALSI_Maker00020482, CALSI_Maker00022443, CALSI_Maker00049180, CALSI_Maker00042923, CALSI_Maker00020366, CALSI_Maker00030223,
CALSI_Maker00003328, CALSI_Maker00048961, CALSI_Maker00003456, CALSI_Maker00035272, CALSI_Maker00042452, CALSI_Maker00014503, CALSI_Maker00041261, CALSI_Maker00028110, CALSI_Maker00005371, CALSI_Maker00006206, CALSI_Maker00015473, CALSI_Maker00018490, CALSI_Maker00041933, CALSI_Maker00009331, CALSI_Maker00022497, CALSI_Maker00029409, CALSI_Maker00011844, CALSI_Maker00033434, CALSI_Maker00006964, CALSI_Maker00022073, CALSI_Maker00016838, CALSI_Maker00035173, CALSI_Maker00018735, CALSI_Maker00002990, CALSI_Maker00032498,
CALSI_Maker00019853, CALSI_Maker00043899, CALSI_Maker00016022, CALSI_Maker00003828, CALSI_Maker00001965, CALSI_Maker00009294, CALSI_Maker00050316, CALSI_Maker00009143, CALSI_Maker00029302, CALSI_Maker00033627, CALSI_Maker00010714, CALSI_Maker00023216, CALSI_Maker00027812, CALSI_Maker00045144, CALSI_Maker00017667, CALSI_Maker00042099, CALSI_Maker00046231, CALSI_Maker00029482, CALSI_Maker00023020, CALSI_Maker00046660, CALSI_Maker00041579, CALSI_Maker00041035, CALSI_Maker00051043, CALSI_Maker00034850, CALSI_Maker00042117,
CALSI_Maker00004966, CALSI_Maker00038386, CALSI_Maker00032486, CALSI_Maker00027965, CALSI_Maker00037161, CALSI_Maker00048516, CALSI_Maker00000890, CALSI_Maker00038072, CALSI_Maker00035936, CALSI_Maker00006980, CALSI_Maker00033782, CALSI_Maker00016316, CALSI_Maker00013500, CALSI_Maker00034982, CALSI_Maker00023285, CALSI_Maker00035098, CALSI_Maker00012765, CALSI_Maker00044140, CALSI_Maker00009306, CALSI_Maker00023686, CALSI_Maker00008707, CALSI_Maker00007836, CALSI_Maker00039446, CALSI_Maker00010061, CALSI_Maker00014306,
CALSI_Maker00042212, CALSI_Maker00028238, CALSI_Maker00041784, CALSI_Maker00004165, CALSI_Maker00012039, CALSI_Maker00011971, CALSI_Maker00040311, CALSI_Maker00048162, CALSI_Maker00015230, CALSI_Maker00009436, CALSI_Maker00041017, CALSI_Maker00004740, CALSI_Maker00015961, CALSI_Maker00031926, CALSI_Maker00038720, CALSI_Maker00017308, CALSI_Maker00011999, CALSI_Maker00022823, CALSI_Maker00015957, CALSI_Maker00031677, CALSI_Maker00006616, CALSI_Maker00006623, CALSI_Maker00019634, CALSI_Maker00011804, CALSI_Maker00018329,
CALSI_Maker00036211, CALSI_Maker00009079, CALSI_Maker00036532, CALSI_Maker00037853, CALSI_Maker00042112, CALSI_Maker00024424, CALSI_Maker00003476, CALSI_Maker00008761, CALSI_Maker00014029, CALSI_Maker00025339, CALSI_Maker00009310, CALSI_Maker00007263, CALSI_Maker00039932, CALSI_Maker00029174, CALSI_Maker00003697, CALSI_Maker00039314, CALSI_Maker00017470, CALSI_Maker00049293, CALSI_Maker00025125, CALSI_Maker00032778, CALSI_Maker00014888, CALSI_Maker00003959, CALSI_Maker00005200, CALSI_Maker00002825, CALSI_Maker00017043,
CALSI_Maker00034040, CALSI_Maker00028544, CALSI_Maker00050346, CALSI_Maker00034360, CALSI_Maker00001885, CALSI_Maker00036902, CALSI_Maker00014833, CALSI_Maker00030782, CALSI_Maker00000672, CALSI_Maker00022494, CALSI_Maker00007402, CALSI_Maker00031760, CALSI_Maker00012991, CALSI_Maker00012393, CALSI_Maker00004587, CALSI_Maker00049639, CALSI_Maker00002288, CALSI_Maker00040810, CALSI_Maker00002453, CALSI_Maker00012532, CALSI_Maker00038547, CALSI_Maker00045752, CALSI_Maker00033695, CALSI_Maker00012838, CALSI_Maker00032362,
CALSI_Maker00003940, CALSI_Maker00004522, CALSI_Maker00022032, CALSI_Maker00017515, CALSI_Maker00035070, CALSI_Maker00027671, CALSI_Maker00023382, CALSI_Maker00001365, CALSI_Maker00023985, CALSI_Maker00034881, CALSI_Maker00045503, CALSI_Maker00005672, CALSI_Maker00042100, CALSI_Maker00050702, CALSI_Maker00006423, CALSI_Maker00040733, CALSI_Maker00015996, CALSI_Maker00016832, CALSI_Maker00023238, CALSI_Maker00010146, CALSI_Maker00009559, CALSI_Maker00040636, CALSI_Maker00037299, CALSI_Maker00029580, CALSI_Maker00014525,
CALSI_Maker00015989, CALSI_Maker00007431, CALSI_Maker00025951, CALSI_Maker00041692, CALSI_Maker00003323, CALSI_Maker00000732, CALSI_Maker00023143, CALSI_Maker00037157, CALSI_Maker00034394, CALSI_Maker00024357, CALSI_Maker00003311, CALSI_Maker00014216, CALSI_Maker00039093, CALSI_Maker00037367, CALSI_Maker00041595, CALSI_Maker00018627, CALSI_Maker00038695, CALSI_Maker00014135, CALSI_Maker00004435, CALSI_Maker00031196, CALSI_Maker00047434, CALSI_Maker00029469, CALSI_Maker00004654, CALSI_Maker00036530, CALSI_Maker00025200,
CALSI_Maker00029796, CALSI_Maker00005912, CALSI_Maker00020100, CALSI_Maker00028520, CALSI_Maker00049955, CALSI_Maker00046591, CALSI_Maker00022476, CALSI_Maker00008223, CALSI_Maker00048150, CALSI_Maker00024355, CALSI_Maker00037678, CALSI_Maker00037023, CALSI_Maker00040214, CALSI_Maker00038543, CALSI_Maker00041820, CALSI_Maker00050975, CALSI_Maker00005875, CALSI_Maker00048989, CALSI_Maker00041864, CALSI_Maker00049352, CALSI_Maker00009376, CALSI_Maker00034280, CALSI_Maker00019410, CALSI_Maker00009377, CALSI_Maker00041209,
CALSI_Maker00049856, CALSI_Maker00043047, CALSI_Maker00004013, CALSI_Maker00002001, CALSI_Maker00020059, CALSI_Maker00044892, CALSI_Maker00046861, CALSI_Maker00009093, CALSI_Maker00000498, CALSI_Maker00018395, CALSI_Maker00027469, CALSI_Maker00002519, CALSI_Maker00049464, CALSI_Maker00039073, CALSI_Maker00032666, CALSI_Maker00043523, CALSI_Maker00009422, CALSI_Maker00020546, CALSI_Maker00030734, CALSI_Maker00002491, CALSI_Maker00042109, CALSI_Maker00002190, CALSI_Maker00039515, CALSI_Maker00010129, CALSI_Maker00023289,
CALSI_Maker00004027, CALSI_Maker00006207, CALSI_Maker00037306, CALSI_Maker00027201, CALSI_Maker00035426, CALSI_Maker00039631, CALSI_Maker00032375, CALSI_Maker00003332, CALSI_Maker00046039, CALSI_Maker00039703, CALSI_Maker00027488, CALSI_Maker00008253, CALSI_Maker00025904, CALSI_Maker00017511, CALSI_Maker00016495, CALSI_Maker00016306, CALSI_Maker00033109, CALSI_Maker00050680, CALSI_Maker00038269, CALSI_Maker00041301, CALSI_Maker00004722, CALSI_Maker00050022, CALSI_Maker00009504, CALSI_Maker00038419, CALSI_Maker00019032,
CALSI_Maker00038984, CALSI_Maker00006915, CALSI_Maker00021023, CALSI_Maker00031686, CALSI_Maker00038087, CALSI_Maker00014971, CALSI_Maker00002294, CALSI_Maker00023703, CALSI_Maker00014055, CALSI_Maker00027643, CALSI_Maker00019799, CALSI_Maker00017110, CALSI_Maker00045473, CALSI_Maker00009969, CALSI_Maker00014696, CALSI_Maker00036675, CALSI_Maker00035302, CALSI_Maker00009447, CALSI_Maker00003945, CALSI_Maker00036769, CALSI_Maker00034014, CALSI_Maker00017231, CALSI_Maker00017321, CALSI_Maker00000858, CALSI_Maker00046927,
CALSI_Maker00044058, CALSI_Maker00000721, CALSI_Maker00027045, CALSI_Maker00017327, CALSI_Maker00036246, CALSI_Maker00040023, CALSI_Maker00043584, CALSI_Maker00032641, CALSI_Maker00015760, CALSI_Maker00009551, CALSI_Maker00039771, CALSI_Maker00043903, CALSI_Maker00028387, CALSI_Maker00046681, CALSI_Maker00027887, CALSI_Maker00002189, CALSI_Maker00015663, CALSI_Maker00038371, CALSI_Maker00043573, CALSI_Maker00032262, CALSI_Maker00034004, CALSI_Maker00021654, CALSI_Maker00050543, CALSI_Maker00037950, CALSI_Maker00002662,
CALSI_Maker00042984, CALSI_Maker00000744, CALSI_Maker00020794, CALSI_Maker00003322, CALSI_Maker00016743, CALSI_Maker00006076, CALSI_Maker00032146, CALSI_Maker00038151, CALSI_Maker00009305, CALSI_Maker00030059, CALSI_Maker00038247, CALSI_Maker00049570, CALSI_Maker00006544, CALSI_Maker00011663, CALSI_Maker00006189, CALSI_Maker00032288, CALSI_Maker00020780, CALSI_Maker00011564, CALSI_Maker00008491, CALSI_Maker00025899, CALSI_Maker00009535, CALSI_Maker00001995, CALSI_Maker00000681, CALSI_Maker00009382, CALSI_Maker00018770,
CALSI_Maker00042476, CALSI_Maker00021949, CALSI_Maker00000607, CALSI_Maker00048571, CALSI_Maker00004677, CALSI_Maker00019622, CALSI_Maker00008725, CALSI_Maker00029411, CALSI_Maker00029547, CALSI_Maker00014548, CALSI_Maker00014019, CALSI_Maker00032382, CALSI_Maker00040902, CALSI_Maker00040859, CALSI_Maker00010037, CALSI_Maker00044218, CALSI_Maker00003330, CALSI_Maker00000777, CALSI_Maker00013064, CALSI_Maker00024758, CALSI_Maker00040097, CALSI_Maker00028869, CALSI_Maker00030750, CALSI_Maker00024111, CALSI_Maker00049706,
CALSI_Maker00026549, CALSI_Maker00017125, CALSI_Maker00049390, CALSI_Maker00001891, CALSI_Maker00019099, CALSI_Maker00028653, CALSI_Maker00027504, CALSI_Maker00038276, CALSI_Maker00042931, CALSI_Maker00040942, CALSI_Maker00007279, CALSI_Maker00021633, CALSI_Maker00009448, CALSI_Maker00045409, CALSI_Maker00003917, CALSI_Maker00007380, CALSI_Maker00016392, CALSI_Maker00019322, CALSI_Maker00019694, CALSI_Maker00030933, CALSI_Maker00030074, CALSI_Maker00045316, CALSI_Maker00028862, CALSI_Maker00029124, CALSI_Maker00034039,
CALSI_Maker00037456, CALSI_Maker00049206, CALSI_Maker00016013, CALSI_Maker00042472, CALSI_Maker00012537, CALSI_Maker00020481, CALSI_Maker00005048, CALSI_Maker00041493, CALSI_Maker00032263, CALSI_Maker00019465, CALSI_Maker00031883, CALSI_Maker00007591, CALSI_Maker00045325, CALSI_Maker00036163, CALSI_Maker00003077, CALSI_Maker00022818, CALSI_Maker00049861, CALSI_Maker00033645, CALSI_Maker00001558, CALSI_Maker00006688, CALSI_Maker00008037, CALSI_Maker00025361, CALSI_Maker00003336, CALSI_Maker00008716, CALSI_Maker00017309,
CALSI_Maker00007062, CALSI_Maker00021226, CALSI_Maker00017137, CALSI_Maker00002862, CALSI_Maker00008621, CALSI_Maker00022062, CALSI_Maker00031001, CALSI_Maker00010871, CALSI_Maker00003313, CALSI_Maker00032795, CALSI_Maker00041013, CALSI_Maker00049356, CALSI_Maker00034746, CALSI_Maker00002592, CALSI_Maker00036192, CALSI_Maker00027014, CALSI_Maker00021665, CALSI_Maker00011360, CALSI_Maker00031134, CALSI_Maker00024764, CALSI_Maker00029260, CALSI_Maker00000542, CALSI_Maker00025642, CALSI_Maker00021548, CALSI_Maker00037387,
CALSI_Maker00034758, CALSI_Maker00023821, CALSI_Maker00017164, CALSI_Maker00014515, CALSI_Maker00046160, CALSI_Maker00036174, CALSI_Maker00046944, CALSI_Maker00007856, CALSI_Maker00017805, CALSI_Maker00028878, CALSI_Maker00044496, CALSI_Maker00038586, CALSI_Maker00003316, CALSI_Maker00001159, CALSI_Maker00038554, CALSI_Maker00005783, CALSI_Maker00002780, CALSI_Maker00047090, CALSI_Maker00017282, CALSI_Maker00003569, CALSI_Maker00006543, CALSI_Maker00023375, CALSI_Maker00011211, CALSI_Maker00038137

Deconjugation (82):
CALSI_Maker00049922, CALSI_Maker00022569, CALSI_Maker00032074, CALSI_Maker00031563, CALSI_Maker00044934, CALSI_Maker00035307, CALSI_Maker00050370, CALSI_Maker00019818, CALSI_Maker00010042, CALSI_Maker00046755, CALSI_Maker00026952, CALSI_Maker00012896, CALSI_Maker00014015, CALSI_Maker00021527, CALSI_Maker00039211, CALSI_Maker00041923, CALSI_Maker00021728, CALSI_Maker00039269, CALSI_Maker00003704, CALSI_Maker00026577, CALSI_Maker00021696, CALSI_Maker00046162, CALSI_Maker00029043, CALSI_Maker00011232, CALSI_Maker00009348,
CALSI_Maker00037846, CALSI_Maker00025789, CALSI_Maker00032594, CALSI_Maker00030955, CALSI_Maker00012124, CALSI_Maker00018993, CALSI_Maker00039443, CALSI_Maker00026055, CALSI_Maker00019836, CALSI_Maker00026716, CALSI_Maker00029450, CALSI_Maker00041359, CALSI_Maker00026848, CALSI_Maker00028698, CALSI_Maker00005109, CALSI_Maker00040892, CALSI_Maker00021395, CALSI_Maker00013712, CALSI_Maker00024666, CALSI_Maker00026660, CALSI_Maker00040441, CALSI_Maker00013688, CALSI_Maker00011224, CALSI_Maker00027893, CALSI_Maker00000433,
CALSI_Maker00037353, CALSI_Maker00023187, CALSI_Maker00011248, CALSI_Maker00034289, CALSI_Maker00039440, CALSI_Maker00007103, CALSI_Maker00032818, CALSI_Maker00050703, CALSI_Maker00032682, CALSI_Maker00030973, CALSI_Maker00009569, CALSI_Maker00037998, CALSI_Maker00027287, CALSI_Maker00045113, CALSI_Maker00009003, CALSI_Maker00009273, CALSI_Maker00010216, CALSI_Maker00034362, CALSI_Maker00047412, CALSI_Maker00016080, CALSI_Maker00046750, CALSI_Maker00001883, CALSI_Maker00042800, CALSI_Maker00017578, CALSI_Maker00021948,
CALSI_Maker00049843, CALSI_Maker00043691, CALSI_Maker00013161, CALSI_Maker00038692, CALSI_Maker00005585, CALSI_Maker00038462, CALSI_Maker00028541

Membrane-associated degradation (61):
CALSI_Maker00001416, CALSI_Maker00001687, CALSI_Maker00003034, CALSI_Maker00003569, CALSI_Maker00003889, CALSI_Maker00004779, CALSI_Maker00005052, CALSI_Maker00005928, CALSI_Maker00006380, CALSI_Maker00007073, CALSI_Maker00009003, CALSI_Maker00010646, CALSI_Maker00010979, CALSI_Maker00012945, CALSI_Maker00013411, CALSI_Maker00013792, CALSI_Maker00014809, CALSI_Maker00014810, CALSI_Maker00015230, CALSI_Maker00020136, CALSI_Maker00020546, CALSI_Maker00022347, CALSI_Maker00024742, CALSI_Maker00025778, CALSI_Maker00027301,
CALSI_Maker00027358, CALSI_Maker00028363, CALSI_Maker00028550, CALSI_Maker00029936, CALSI_Maker00031319, CALSI_Maker00031320, CALSI_Maker00032343, CALSI_Maker00033369, CALSI_Maker00033462, CALSI_Maker00033657, CALSI_Maker00034666, CALSI_Maker00034993, CALSI_Maker00036190, CALSI_Maker00037566, CALSI_Maker00038165, CALSI_Maker00038166, CALSI_Maker00038257, CALSI_Maker00038346, CALSI_Maker00039093, CALSI_Maker00039524, CALSI_Maker00040794, CALSI_Maker00040947, CALSI_Maker00041366, CALSI_Maker00042629, CALSI_Maker00044179,
CALSI_Maker00044978, CALSI_Maker00045873, CALSI_Maker00045938, CALSI_Maker00046472, CALSI_Maker00046613, CALSI_Maker00048066, CALSI_Maker00048266, CALSI_Maker00048473, CALSI_Maker00049251, CALSI_Maker00049362, CALSI_Maker00049576

26S (96):
CALSI_Maker00047487 CALSI_Maker00005680 CALSI_Maker00037832 CALSI_Maker00025897 CALSI_Maker00005991 CALSI_Maker00038398 CALSI_Maker00045664 CALSI_Maker00025107 CALSI_Maker00039543 CALSI_Maker00010054 CALSI_Maker00018872 CALSI_Maker00021206 CALSI_Maker00037433 CALSI_Maker00031661 CALSI_Maker00043937 CALSI_Maker00006062 CALSI_Maker00000738 CALSI_Maker00040605 CALSI_Maker00036692 CALSI_Maker00001070 CALSI_Maker00035660 CALSI_Maker00020376 CALSI_Maker00040625 CALSI_Maker00000609 CALSI_Maker00005112
CALSI_Maker00039271 CALSI_Maker00019698 CALSI_Maker00047216 CALSI_Maker00034969 CALSI_Maker00001723 CALSI_Maker00004904 CALSI_Maker00002944 CALSI_Maker00000997 CALSI_Maker00031586 CALSI_Maker00030405 CALSI_Maker00021967 CALSI_Maker00014043 CALSI_Maker00033516 CALSI_Maker00017647 CALSI_Maker00042662 CALSI_Maker00005983 CALSI_Maker00026497 CALSI_Maker00041098 CALSI_Maker00003075 CALSI_Maker00036689 CALSI_Maker00002067 CALSI_Maker00000577 CALSI_Maker00007389 CALSI_Maker00000225 CALSI_Maker00048152
CALSI_Maker00047157 CALSI_Maker00007167 CALSI_Maker00027620 CALSI_Maker00025440 CALSI_Maker00044027 CALSI_Maker00026306 CALSI_Maker00032304 CALSI_Maker00003710 CALSI_Maker00043585 CALSI_Maker00045352 CALSI_Maker00041803 CALSI_Maker00032661 CALSI_Maker00003964 CALSI_Maker00016328 CALSI_Maker00006496 CALSI_Maker00040612 CALSI_Maker00024286 CALSI_Maker00006511 CALSI_Maker00041343 CALSI_Maker00037934 CALSI_Maker00039782 CALSI_Maker00038241 CALSI_Maker00007517 CALSI_Maker00005320 CALSI_Maker00006491
CALSI_Maker00000766 CALSI_Maker00012926 CALSI_Maker00019438 CALSI_Maker00046677 CALSI_Maker00025251 CALSI_Maker00039786 CALSI_Maker00047240 CALSI_Maker00025444 CALSI_Maker00040674 CALSI_Maker00004555 CALSI_Maker00021977 CALSI_Maker00011986 CALSI_Maker00015980 CALSI_Maker00036735 CALSI_Maker00016247 CALSI_Maker00014668 CALSI_Maker00034791 CALSI_Maker00025649 CALSI_Maker00025518 CALSI_Maker00037444 CALSI_Maker00047991

MapMan bin: Protein homeostasis > ubiquitin-proteasome system
Identifier: 19.2
Parent bin: Protein homeostasis
Child terms with annotated genes: Protein homeostasis > ubiquitin-proteasome system > N-degron pathways (59); Protein homeostasis > ubiquitin-proteasome system > ubiquitin-fold protein conjugation (624); Protein homeostasis > ubiquitin-proteasome system > ubiquitin-fold protein deconjugation (82); Protein homeostasis > ubiquitin-proteasome system > membrane-associated protein degradation (61); Protein homeostasis > ubiquitin-proteasome system > 26S proteasome (96)
